# Protein biosynthesis > ribosome biogenesis > large ribosomal subunit (LSU) > LSU processome > 60S ribosomal subunit cytoplasmic maturation

Organism: Beta vulgaris
Source: MapMan bin assignment (PLAZA 5.0)

Protein biosynthesis > ribosome biogenesis > large ribosomal subunit (LSU) > LSU processome > 60S ribosomal subunit cytoplasmic maturation > ribosome assembly GTPase (LSG1) (1):
EL10Ac7g16285

Protein biosynthesis > ribosome biogenesis > large ribosomal subunit (LSU) > LSU processome > 60S ribosomal subunit cytoplasmic maturation > maturation factor (REIL) (1):
EL10Ac2g03738

Protein biosynthesis > ribosome biogenesis > large ribosomal subunit (LSU) > LSU processome > 60S ribosomal subunit cytoplasmic maturation > maturation factor (NSA2) (1):
EL10Ac5g12966

Protein biosynthesis > ribosome biogenesis > large ribosomal subunit (LSU) > LSU processome > 60S ribosomal subunit cytoplasmic maturation > elongation-factor-like regulatory GTPase (Efl1) (1):
EL10Ac7g16262

Protein biosynthesis > ribosome biogenesis > large ribosomal subunit (LSU) > LSU processome > 60S ribosomal subunit cytoplasmic maturation > maturation factor (Sdo1) (2):
EL10Ac1g01450, EL10Ac4g08872

Protein biosynthesis > ribosome biogenesis > large ribosomal subunit (LSU) > LSU processome > 60S ribosomal subunit cytoplasmic maturation > maturation factor (OLI2) (1):
EL10Ac4g07529

Protein biosynthesis > ribosome biogenesis > large ribosomal subunit (LSU) > LSU processome > 60S ribosomal subunit cytoplasmic maturation > maturation factor (GDP1) (1):
EL10Ac5g12834

Protein biosynthesis > ribosome biogenesis > large ribosomal subunit (LSU) > LSU processome > 60S ribosomal subunit cytoplasmic maturation > ribosome assembly factor (eIF6) (1):
EL10Ac7g17599

Identifier: 17.1.2.2.3
Parent bin: Protein biosynthesis > ribosome biogenesis > large ribosomal subunit (LSU) > LSU processome
Child terms with annotated genes: Protein biosynthesis > ribosome biogenesis > large ribosomal subunit (LSU) > LSU processome > 60S ribosomal subunit cytoplasmic maturation > ribosome assembly GTPase (LSG1) (1); Protein biosynthesis > ribosome biogenesis > large ribosomal subunit (LSU) > LSU processome > 60S ribosomal subunit cytoplasmic maturation > maturation factor (REIL) (1); Protein biosynthesis > ribosome biogenesis > large ribosomal subunit (LSU) > LSU processome > 60S ribosomal subunit cytoplasmic maturation > maturation factor (NSA2) (1); Protein biosynthesis > ribosome biogenesis > large ribosomal subunit (LSU) > LSU processome > 60S ribosomal subunit cytoplasmic maturation > elongation-factor-like regulatory GTPase (Efl1) (1); Protein biosynthesis > ribosome biogenesis > large ribosomal subunit (LSU) > LSU processome > 60S ribosomal subunit cytoplasmic maturation > maturation factor (Sdo1) (2); Protein biosynthesis > ribosome biogenesis > large ribosomal subunit (LSU) > LSU processome > 60S ribosomal subunit cytoplasmic maturation > maturation factor (OLI2) (1); Protein biosynthesis > ribosome biogenesis > large ribosomal subunit (LSU) > LSU processome > 60S ribosomal subunit cytoplasmic maturation > maturation factor (GDP1) (1); Protein biosynthesis > ribosome biogenesis > large ribosomal subunit (LSU) > LSU processome > 60S ribosomal subunit cytoplasmic maturation > ribosome assembly factor (eIF6) (1)
